A KEGG organism pathway
Organism: Blautia wexlerae (Prokaryotes > Bacteria > Clostridia > Blautia)
Derived from the reference map by orthology, which does not show that the pathway is active here.

## Genes
- NQ550_01205: 8-oxoguanine DNA glycosylase [K03660; EC 3.2.2.-, 4.2.99.18]
- NQ550_01215: endonuclease III [K10773; EC 3.2.2.-, 4.2.99.18]
- ung (NQ550_11760): uracil-DNA glycosylase [K03648; EC 3.2.2.27]
- mutY (NQ550_14080): A/G-specific adenine glycosylase [K03575; EC 3.2.2.31]
- NQ550_06500: exodeoxyribonuclease III [K01142; EC 3.1.11.2]
- NQ550_08940: deoxyribonuclease IV [K01151; EC 3.1.21.2]
- polA (NQ550_07480): DNA polymerase I [K02335; EC 2.7.7.7]
- recJ (NQ550_12530): single-stranded-DNA-specific exonuclease RecJ [K07462; EC 3.1.-.-]
- ligA (NQ550_03900): NAD-dependent DNA ligase LigA [K01972; EC 6.5.1.2]
- ligA (NQ550_11280): NAD-dependent DNA ligase LigA [K01972; EC 6.5.1.2]

This pathway is Base excision repair - Blautia wexlerae.
KEGG pathway bwx03410
Class: Genetic Information Processing > Replication and repair
